Aliivibrio_sp__A37_bc81__testmultiplegenomes_RAST_fbamodel_SEED_model (TheMEMOLab/SalmonMicrobialGenomeAtlas_SMGA): Propanoate metabolism
Organism: Aliivibrio sp.
6 reactions and 11 genes.
The model file names no subsystems; reactions are grouped by the subsystem or pathway that their identifiers have in BiGG, VMH, KEGG or MetaCyc, so a group may be only a fragment of its pathway.

- CoA + 2-Oxobutyrate <-> Formate + Propionyl-CoA in the cytosol_0. propanoyl CoA formate C propanoyltransferase (EC 2.3.1.-, 2.3.1.54), encoded by Aliivibrio_sp._A37_bc81__testmultiplegenomes.RAST.CDS.3930 or Aliivibrio_sp._A37_bc81__testmultiplegenomes.RAST.CDS.1072 or Aliivibrio_sp._A37_bc81__testmultiplegenomes.RAST.CDS.3929.
- Phosphate + Propionyl-CoA <-> CoA + Propionyl phosphate in the cytosol_0. propanoyl CoA phosphate propanoyltransferase (EC 2.3.1.-, 2.3.1.222, 2.3.1.8), encoded by Aliivibrio_sp._A37_bc81__testmultiplegenomes.RAST.CDS.220.
- Glycerone-phosphate -> Phosphate + 2-Oxopropanal in the cytosol_0. glycerone phosphate phosphate lyase methylglyoxal forming (EC 4.2.3.3), encoded by Aliivibrio_sp._A37_bc81__testmultiplegenomes.RAST.CDS.1107.
- CoA + Propionyladenylate -> AMP + H+ + Propionyl-CoA in the cytosol_0. Propionyladenylate CoA propionyltransferase (EC 6.2.1.1, 6.2.1.17), encoded by Aliivibrio_sp._A37_bc81__testmultiplegenomes.RAST.CDS.1859.
- Methylisocitrate <-> H2O + cis-2-Methylaconitate in the cytosol_0. (2S,3R)-3-Hydroxybutane-1,2,3-tricarboxylate hydro-lyase (EC 4.2.1.99), encoded by Aliivibrio_sp._A37_bc81__testmultiplegenomes.RAST.CDS.1642.
- NADH + H+ + Propanal <-> NAD + Optal in the cytosol_0. Propane-1,3-diol:NAD+ 1-oxidoreductase (EC 1.1.1.1, 1.1.1.202), encoded by Aliivibrio_sp._A37_bc81__testmultiplegenomes.RAST.CDS.318 or Aliivibrio_sp._A37_bc81__testmultiplegenomes.RAST.CDS.3805 or Aliivibrio_sp._A37_bc81__testmultiplegenomes.RAST.CDS.600 or Aliivibrio_sp._A37_bc81__testmultiplegenomes.RAST.CDS.3808.

Genes: Aliivibrio_sp._A37_bc81__testmultiplegenomes.RAST.CDS.3930, Aliivibrio_sp._A37_bc81__testmultiplegenomes.RAST.CDS.1072, Aliivibrio_sp._A37_bc81__testmultiplegenomes.RAST.CDS.3929, Aliivibrio_sp._A37_bc81__testmultiplegenomes.RAST.CDS.1107, Aliivibrio_sp._A37_bc81__testmultiplegenomes.RAST.CDS.220, Aliivibrio_sp._A37_bc81__testmultiplegenomes.RAST.CDS.1859, Aliivibrio_sp._A37_bc81__testmultiplegenomes.RAST.CDS.1642, Aliivibrio_sp._A37_bc81__testmultiplegenomes.RAST.CDS.318, Aliivibrio_sp._A37_bc81__testmultiplegenomes.RAST.CDS.3805, Aliivibrio_sp._A37_bc81__testmultiplegenomes.RAST.CDS.600, Aliivibrio_sp._A37_bc81__testmultiplegenomes.RAST.CDS.3808